A KEGG organism pathway
Organism: Corynebacterium suedekumii (Prokaryotes > Bacteria > Actinomycetota > Corynebacterium)
Genes are placed on KEGG's reference pathway by orthology. The organism may not use every step.
Only part of this genome's gene assignments is listed here.

Reactions
O-Phospho-L-serine => N-[(2S)-2-Amino-2-carboxyethyl]-L-glutamate. O-Phospho-L-serine + L-Glutamate <=> N-[(2S)-2-Amino-2-carboxyethyl]-L-glutamate + Orthophosphate (R11705, EC 2.5.1.140). Catalysed by N-(2-amino-2-carboxyethyl)-L-glutamate synthase: sbnA (QP029_10210).

Name of this pathway: Biosynthesis of various antibiotics - Corynebacterium suedekumii
KEGG pathway csue00998
Class: Metabolism > Biosynthesis of other secondary metabolites
